# IgSF CAM signaling - Anopheles merus
KEGG pathway amer04517
Organism: Anopheles merus (Eukaryotes > Animals > Insects > Diptera)
Genes are placed on KEGG's reference pathway by orthology. The organism may not use every step.
Only part of this genome's gene assignments is listed here.

Interactions and regulation (reference wiring, genes placed by orthology):
Key: -> activation, -| inhibition, => induced expression, =| repressed expression, --- binding, -+- dissociation, ..> indirect effect, -/- lost interaction, ... state change.
121599103 [NRCAM] --- 121599103 [NRCAM]
121599103 [NRCAM] -> PlexA; 121587696 [ANK2]
121587696 [ANK2] --- kst/beta-Spec/alpha-Spec
Src64B -> Rho1/121602141 [RHOA]/121602887 [RHOA]
Pak/Pak3 -> Cdc42; Mtl group (Mtl, RhoL, Rac1, 121594785 [RAC1])
sl -> D-myo-Inositol 1,4,5-trisphosphate
cno -> Rap1
PDZ-GEF -> Rap1
Abl -| arm (phosphorylation)
121591473 [SRGAP] -| Cdc42; Rho1/121602141 [RHOA]/121602887 [RHOA]
121599159 [AIP3] -> Rap1
Akt -| 121590728 [GSK3B] (phosphorylation)
121590728 [GSK3B] -| arm (phosphorylation)
121591473 [SRGAP] -| the complex of zip + Mlc-c
the complex of WASp + Pak/Pak3/mbt -> 121587822 [ACTB_G1]/121598616 [ACTB_G1]
cora --- alpha-Spec
Cdc42 -> IRSp53
IRSp53 -> 121587822 [ACTB_G1]/121598616 [ACTB_G1] (indirect effect)
Pax -| Arf51F
Arf51F -> Mtl group
Lar --- Lar
Lar -> Liprin-alpha; CASK
Liprin-alpha -> Grip
121587937 [KIRREL] --- 121587937 [KIRREL]
121587937 [KIRREL] -> pyd; the complex of 121603590 [PARD3] + 121599342 [PARD6]/121602617 [PARD6] + aPKC; CASK
pyd -> 121599159 [AIP3] (indirect effect)
121599159 [AIP3] -> 121587822 [ACTB_G1]/121598616 [ACTB_G1]
WASp -> Arpc5 group (Arpc5, Arpc3A, Arpc1, Arp3, Arp2, Arpc2) (indirect effect)
Arpc5 group -> 121587822 [ACTB_G1]/121598616 [ACTB_G1]
Rho1 group (Rho1, Mtl, RhoL, Rac1, 121602141 [RHOA], 121602887 [RHOA], 121594785 [RAC1]) -> Pax (indirect effect)
Rho1 group -> Actn
Actn --- 121587822 [ACTB_G1]/121598616 [ACTB_G1]
121600585 [PRKCA] -> 121600500 [P38]/121602267 [P38]; 121596777 [JNK]/121596779 [JNK]; rl (indirect effect)
121595168 [DOK2] -> vap (indirect effect)
cno -> Actn; CAP; Vinc; Cdc42
Actn -> 121587822 [ACTB_G1]/121598616 [ACTB_G1]
CAP -> 121587822 [ACTB_G1]/121598616 [ACTB_G1]
Vinc -> 121587822 [ACTB_G1]/121598616 [ACTB_G1]
CASK -> 121587822 [ACTB_G1]/121598616 [ACTB_G1] (indirect effect)
vari -> 121587822 [ACTB_G1]/121598616 [ACTB_G1] (indirect effect)
sl -> Calcium cation (indirect effect)
sl -> rl (indirect effect)
cora -> 121587822 [ACTB_G1]/121598616 [ACTB_G1] (indirect effect)
drk -> Pi3K21B/Pi3K92E (indirect effect)
Pi3K21B/Pi3K92E -> Akt (indirect effect)
Vav -> sl (indirect effect)
Pi3K21B/Pi3K92E -> Pdk1 (indirect effect)
Pdk1 -> Akt (indirect effect)

Genes:
Pi3K92E (121589648): phosphatidylinositol-4,5-bisphosphate 3-kinase catalytic subunit alpha/beta/delta [K00922; EC 2.7.1.153]
sl (121598261): phosphatidylinositol phospholipase C, gamma-1 [K01116; EC 3.1.4.11]
arm (121599580): catenin beta 1 [K02105]
Pi3K21B (121592513): phosphoinositide-3-kinase regulatory subunit alpha/beta/delta [K02649]
121600585: classical protein kinase C alpha type [K02677; EC 2.7.11.13]
121590728: protein kinase shaggy-like [K03083; EC 2.7.11.26]
Traf6 (121600145): TNF receptor-associated factor 6 [K03175; EC 2.3.2.27]
121603590: partitioning defective protein 3 [K04237]
vap (121588456): Ras GTPase-activating protein 1 [K04352]
Rap1 (121588550): ras-related protein Rap1 [K04353]
121599616: fibroblast growth factor receptor 1 [K04362; EC 2.7.10.1]
drk (121598973): growth factor receptor-bound protein 2 [K04364]
Dsor1 (121589954): mitogen-activated protein kinase kinase 1 [K04368; EC 2.7.12.2]
rl (121597756): mitogen-activated protein kinase 1 [K04371; EC 2.7.11.24]
Mtl (121587976): ras-related C3 botulinum toxin substrate 1 [K04392]
RhoL (121588842): ras-like GTP-binding protein RhoL [K04392]
Rac1 (121592558): ras-related protein Rac1 [K04392]
121594785: ras-like GTP-binding protein RhoL [K04392]
Cdc42 (121590084): cdc42 homolog [K04393]
Pak (121589379): serine/threonine-protein kinase shk1/pak1 isoform X1 [K04409; EC 2.7.11.1]
Pak3 (121603666): serine/threonine-protein kinase PAK 1 [K04409; EC 2.7.11.1]
121596777: stress-activated protein kinase JNK-like [K04440; EC 2.7.11.24]
121596779: stress-activated protein kinase JNK isoform X1 [K04440; EC 2.7.11.24]
121600500: LOW QUALITY PROTEIN: mitogen-activated protein kinase p38b-like [K04441; EC 2.7.11.24]
121602267: mitogen-activated protein kinase p38b-like isoform X1 [K04441; EC 2.7.11.24]
Akt (121600181): RAC serine/threonine-protein kinase [K04456; EC 2.7.11.1]
Rho1 (121594850): ras-like GTP-binding protein Rho1 isoform X1 [K04513]
121602141: ras-like GTP-binding protein Rho1 isoform X1 [K04513]
121602887: ras-like GTP-binding protein Rho1 isoform X1 [K04513]
Appl (121590902): amyloid beta A4 protein [K04520]
shaker (121587667): potassium voltage-gated channel Shaker-related subfamily A member 1 [K04874]
IRSp53 (121587618): BAI1-associated protein 2 [K05627]
121599159: atrophin-1 interacting protein 3 (BAI1-associated protein 1) [K05631]
121587822: actin-5C [K05692]
121598616: actin-1 [K05692]
Lar (121597079): receptor-type tyrosine-protein phosphatase F [K05695; EC 3.1.3.48]
Actn (121589079): actinin alpha 1/4 [K05699]
Vinc (121594512): vinculin [K05700]
pyd (121590851): tight junction protein 1 [K05701]
cno (121588267): afadin [K05702]
Src64B (121591692): tyrosine-protein kinase Src [K05704; EC 2.7.10.2]
mys (121590942): integrin beta 1 [K05719]
Csk (121601780): C-terminal Src kinase [K05728; EC 2.7.10.4]
Vav (121600994): guanine nucleotide exchange factor VAV [K05730]
mbt (121600328): p21-activated kinase 5 [K05736; EC 2.7.11.1]
Arpc5 (121596177): actin related protein 2/3 complex, subunit 5 [K05754]
Arpc3A (121588230): actin related protein 2/3 complex, subunit 3 [K05756]
Arpc1 (121598035): actin related protein 2/3 complex, subunit 1A/1B [K05757]
Arpc2 (121595171): actin related protein 2/3 complex, subunit 2 [K05758]
Pax (121596882): paxillin [K05760]
aPKC (121598524): atypical protein kinase C iota type [K06069; EC 2.7.11.13]
CAP (121594351): sorbin and SH3 domain containing protein 1 [K06086]
121599342: partitioning defective 6 homolog beta-like [K06093]
121602617: partitioning defective 6 homolog beta-like [K06093]
CASK (121589497): calcium/calmodulin-dependent serine protein kinase [K06103; EC 2.7.11.1]
alpha-Spec (121591441): spectrin alpha, non-erythrocytic (fodrin) [K06114]
kst (121589606): spectrin beta chain, non-erythrocytic 1 isoform X1 [K06115]
beta-Spec (121598658): spectrin beta chain isoform X1 [K06115]
Pdk1 (121588870): 3-phosphoinositide dependent protein kinase-1 [K06276; EC 2.7.11.1]
Fas2 (121590941): neural cell adhesion molecule [K06491]
Abl (121592417): abelson tyrosine-protein kinase 1 [K06619; EC 2.7.10.2]
121599103: neuronal cell adhesion molecule [K06756]
PlexA (121589087): plexin A [K06820]
sli (121603644): slit 2 [K06839]
121589893: netrin-B-like [K06843]
csw (121590082): tyrosine-protein phosphatase non-receptor type 11 [K07293; EC 3.1.3.48]
121588134: tubulin alpha-1 chain-like [K07374]
121588135: tubulin alpha-1 chain-like [K07374]
121589562: tubulin alpha chain-like isoform X1 [K07374]
121590932: tubulin alpha-3 chain-like [K07374]
121591819: tubulin alpha-8 chain-like isoform X1 [K07374]
121599630: tubulin alpha-1 chain [K07374]
121591686: tubulin beta chain-like isoform X1 [K07375]
121594348: tubulin beta chain-like [K07375]
121597552: tubulin beta chain-like [K07375]
121598221: tubulin beta-1 chain [K07375]
betaTub60D (121599320): tubulin beta-3 chain [K07375]
Nrx-IV (121591349): contactin associated protein-like 2 [K07380]
121591473: SLIT-ROBO Rho GTPase activating protein [K07526]
Arf51F (121591948): ADP-ribosylation factor 6 [K07941]
PDZ-GEF (121596274): Rap guanine nucleotide exchange factor 2 [K08018]
121587696: ankyrin-3-like isoform X1 [K09255]
zip (121594842): myosin heavy chain 9/10/11/14 [K10352]
121587659: dynein light chain LC8-type [K10418]
Mlc-c (121597065): myosin light chain 6 [K12751]
Arr2 (121591793): arrestin-2 [K13805]
Arp2 (121587862): actin-related protein 2 [K17260]
Arp3 (121592125): actin-related protein 3 [K18584]
121595168: docking protein 2 [K20234]
Grip (121599442): glutamate receptor-interacting protein [K20251]
WASp (121591796): neural Wiskott-Aldrich syndrome protein [K23612]
cora (121598432): band 4.1-like protein 1/2/3 [K23961]
121587937: LOW QUALITY PROTEIN: irregular chiasm C-roughest protein-like [K25874]
Liprin-alpha (121588454): liprin-alpha [K26226]
vari (121595829): MAGUK p55 subfamily member 6 [K28619]
